MapMan bin: Chromatin organisation > nucleosome remodeling > SWI/SNF chromatin remodeling complexes > plant-specific components > component DSSP-related
Species: Allium sativum
Database: MapMan bin assignment (PLAZA 5.0)
Identifier: 12.4.1.3.3
Parent bin: Chromatin organisation > nucleosome remodeling > SWI/SNF chromatin remodeling complexes > plant-specific components

Genes assigned to this bin (3):
- Asa7G00099
- Asa5G01259
- Asa2G01323
